Cyanoamino acid metabolism - Lysobacter helvus
KEGG pathway lhx00460
Organism: Lysobacter helvus (Prokaryotes > Bacteria > other Gammaproteobacteria > Lysobacter)
Derived from the reference map by orthology, which does not show that the pathway is active here.
Class: Metabolism > Metabolism of other amino acids

[Reactions]
* L-Asparagine => L-Aspartate. L-Asparagine + H2O <=> L-Aspartate + Ammonia (R00485, EC 3.5.1.1). Catalysed by L-asparaginase: aspG (LYSHEL_05360); L-asparaginase / beta-aspartyl-peptidase: ansA (LYSHEL_05950).
* 3-Cyano-L-alanine => gamma-Glutamyl-beta-cyanoalanine. 3-Cyano-L-alanine + L-Glutamate <=> gamma-Glutamyl-beta-cyanoalanine + H2O (R03970, EC 2.3.2.2). Catalysed by gamma-glutamyltranspeptidase / glutathione hydrolase: ggt (LYSHEL_20530).
* 3-Aminopropiononitrile => gamma-Glutamyl-beta-aminopropiononitrile. 3-Aminopropiononitrile + L-Glutamate <=> gamma-Glutamyl-beta-aminopropiononitrile + H2O (R03971, EC 2.3.2.2). Catalysed by gamma-glutamyltranspeptidase / glutathione hydrolase: ggt.
* Dhurrin => (S)-4-Hydroxymandelonitrile. Dhurrin + H2O <=> (S)-4-Hydroxymandelonitrile + beta-D-Glucose (R10035, EC 3.2.1.21). Catalysed by beta-glucosidase: LYSHEL_30590.
* Glycine <=> L-Serine. 5,10-Methylenetetrahydrofolate + Glycine + H2O <=> Tetrahydrofolate + L-Serine (R00945, EC 2.1.2.1). Catalysed by glycine hydroxymethyltransferase: glyA (LYSHEL_08200).
* Prunasin => Mandelonitrile. Prunasin + H2O <=> Mandelonitrile + D-Glucose (R02558, EC 3.2.1.21). Catalysed by beta-glucosidase: LYSHEL_30590.
* Amygdalin => Prunasin. Prunasin + D-Glucose <=> Amygdalin + H2O (R02985, EC 3.2.1.21). Catalysed by beta-glucosidase: LYSHEL_30590.
* Lotaustralin => (2R)-2-Hydroxy-2-methylbutanenitrile. Lotaustralin + H2O <=> (2R)-2-Hydroxy-2-methylbutanenitrile + beta-D-Glucose (R10039, EC 3.2.1.21). Catalysed by beta-glucosidase: LYSHEL_30590.
* Linamarin => Acetone cyanohydrin. Linamarin + H2O <=> Acetone cyanohydrin + beta-D-Glucose (R10040, EC 3.2.1.21). Catalysed by beta-glucosidase: LYSHEL_30590.
